Organism: Homo sapiens
Evidence: text mining, prediction, high-throughput screens or automatic expansion of pathway diagrams; not curated as such by hand

Text-mined or predicted regulation:
MYOD1 (Myoblast determination protein 1) induces transcription of [this gene product] [ExTRI; PMID 20503194]
Transcription factors without a cited paper, each regulates transcription of [this gene product]: AHR, ARNT, GTF2B, PAX8, ZNF92 [ReMap, DoRothEA confidence D]; CEBPA, CTCF, GATA2, GATA3, HNF4A, PRDM14, STAT1, TFAP2C [PAZAR, DoRothEA confidence D]; FOXA1 [HOCOMOCO, PAZAR, DoRothEA confidence C]; SOX2 [HOCOMOCO, PAZAR, ReMap, DoRothEA confidence B]

Intercellular roles and location: intracellular

Target: RANBP17
Identifier: Q9H2T7
Protein name: Ran-binding protein 17